MapMan bin: Protein homeostasis > ubiquitin-proteasome system > ubiquitin-fold protein conjugation > ubiquitin conjugation (ubiquitylation) > polyubiquitination > Ubc13-Uev1 conjugating E2 complex
Species: Aegilops tauschii
Database: MapMan bin assignment (PLAZA 5.0)
Identifier: 19.2.2.1.5.1
Parent bin: Protein homeostasis > ubiquitin-proteasome system > ubiquitin-fold protein conjugation > ubiquitin conjugation (ubiquitylation) > polyubiquitination
Child terms with annotated genes: Protein homeostasis > ubiquitin-proteasome system > ubiquitin-fold protein conjugation > ubiquitin conjugation (ubiquitylation) > polyubiquitination > Ubc13-Uev1 conjugating E2 complex > component Ubc13 (1); Protein homeostasis > ubiquitin-proteasome system > ubiquitin-fold protein conjugation > ubiquitin conjugation (ubiquitylation) > polyubiquitination > Ubc13-Uev1 conjugating E2 complex > component Uev1 (3)

Protein homeostasis > ubiquitin-proteasome system > ubiquitin-fold protein conjugation > ubiquitin conjugation (ubiquitylation) > polyubiquitination > Ubc13-Uev1 conjugating E2 complex > component Ubc13 (1):
- AET3Gv20804400

Protein homeostasis > ubiquitin-proteasome system > ubiquitin-fold protein conjugation > ubiquitin conjugation (ubiquitylation) > polyubiquitination > Ubc13-Uev1 conjugating E2 complex > component Uev1 (3):
- AET5Gv20160100
- AET4Gv20093100
- AET5Gv20442700
